One subsystem of Path2Models BMID000000141965, a genome-scale metabolic model of Acidiphilium cryptum (strain JF-5): 3 reactions and 4 genes.
The model assigns no subsystems; reactions are grouped by the KEGG pathway of their KEGG reaction, so a group may be only a fragment of its pathway. Arrows are two-way because the pipeline did not curate directions.

1. 4-fluoromuconolactone lactonohydrolase, EC 3.1.1.45
   H2O + 4-Fluoromuconolactone ⇌ 2 H(+) + maleylacetate + fluoride  (intracellular)
   Genes: Acry_0900 or Acry_2181 or Acry_2716

2. 5-fluoromuconolactone lactonohydrolase, EC 3.1.1.45
   H2O + 5-Fluoromuconolactone ⇌ 2 H(+) + maleylacetate + fluoride  (intracellular)
   Genes: Acry_0900 or Acry_2181 or Acry_2716

3. 3,5-dibromo-4-hydroxybenzamide hydro-lyase (nitrile-forming), EC 4.2.1.84
   H2O + 3,5-dibromo-4-oxidobenzonitrile(1-) ⇌ 3,5-Dibromo-4-hydroxybenzamide  (intracellular)
   Genes: Acry_1077

Subsystem: Fluorobenzoate degradation